Path2Models BMID000000140253: Atrazine degradation
Organism: Rahnella sp. (strain Y9602)
3 reactions and 3 genes.
The model assigns no subsystems; reactions are grouped by the KEGG pathway of their KEGG reaction, so a group may be only a fragment of its pathway. Arrows are two-way because the pipeline did not curate directions.

reaction | equation | compartment | EC | gene rule | PMID
MNXR681_i: urea-1-carboxylate amidohydrolase | 3 H(+) + urea-1-carboxylate + H2O <=> 2 CO(2) + 2 NH4(+) | intracellular | 3.5.1.54 | Rahaq_0076 | -
MNXR60338_i: 4-(ethylamino)-2-hydroxy-6-(isopropylamino)-1,3,5-triazine ethylaminohydrolase | H2O + 4-amino-6-chloro-1,3,5-triazin-2-ol <=> 2 H(+) + ammelide + Cl(-) | intracellular | 3.5.99.3 | Rahaq_0416 or Rahaq_1893 | -
MNXR6544_i: 4-(Ethylamino)-2-hydroxy-6-(isopropylamino)-1,3,5-triazine ethylaminohydrolase | H(+) + 4-ethylamino-6-isopropylamino-1,3,5-triazin-2-ol + H2O <=> N-isopropylammelide + ethylamine | intracellular | 3.5.99.3 | Rahaq_0416 or Rahaq_1893 | -